Butanoate metabolism - Cucurbita pepo subsp. pepo (vegetable marrow)
KEGG pathway cpep00650
Organism: Cucurbita pepo subsp. pepo (vegetable marrow) (Eukaryotes > Plants > Eudicots > Cucumber family)
The steps and any description are KEGG's general ones. This genome's genes are matched to them by orthology.
Class: Metabolism > Carbohydrate metabolism

GABA (gamma-Aminobutyrate) shunt (module M00027, complete in this genome)
1) L-Glutamate => 4-Aminobutanoate. L-Glutamate <=> 4-Aminobutanoate + CO2 (R00261, EC 4.1.1.15). Catalysed by glutamate decarboxylase: 111786166, 111786190, 111788027, 111780062, 111809457, 111808603, 111790843.
2) 4-Aminobutanoate <=> Succinate semialdehyde. 4-Aminobutanoate + Pyruvate <=> Succinate semialdehyde + L-Alanine (R10178, EC 2.6.1.96). Catalysed by 4-aminobutyrate---pyruvate transaminase: 111787855, 111804476, 111797325, 111809772, 111809773, 111809774, 111809775, 111809776.
3) Succinate semialdehyde => Succinate. Succinate semialdehyde + NAD+ + H2O <=> Succinate + NADH + H+ (R00713, EC 1.2.1.24). Catalysed by succinate-semialdehyde dehydrogenase, mitochondrial: 111776744, ALDH5F1 (111796065).

Ketone body biosynthesis, acetyl-CoA => acetoacetate/3-hydroxybutyrate/acetone (module M00088, partly present)
1) Acetyl-CoA <=> Acetoacetyl-CoA. 2 Acetyl-CoA <=> CoA + Acetoacetyl-CoA (R00238, EC 2.3.1.9). Catalysed by acetyl-CoA C-acetyltransferase: 111783306, 111811716, 111792453.
2) Acetoacetyl-CoA + Acetyl-CoA => (S)-3-Hydroxy-3-methylglutaryl-CoA. (S)-3-Hydroxy-3-methylglutaryl-CoA + CoA <=> Acetyl-CoA + H2O + Acetoacetyl-CoA (R01978, EC 2.3.3.10). Catalysed by hydroxymethylglutaryl-CoA synthase: 111801066, 111810694.
3) (S)-3-Hydroxy-3-methylglutaryl-CoA => Acetoacetate + Acetyl-CoA. (S)-3-Hydroxy-3-methylglutaryl-CoA <=> Acetyl-CoA + Acetoacetate (R01360, EC 4.1.3.4). Catalysed by hydroxymethylglutaryl-CoA lyase: 111777432, 111789947, 111794571.
4) Acetoacetate <=> (R)-3-Hydroxybutanoate. Reaction R01361. No gene is listed for this step.
5) From the product of step 3: Acetoacetate => Acetone. Reaction R01366. No gene is listed for this step.

Further reactions
- Pyruvate => (S)-2-Acetolactate. (S)-2-Acetolactate + CO2 <=> 2 Pyruvate (R00226, EC 2.2.1.6). Catalysed by acetolactate synthase I/II/III large subunit: 111780023, 111793560; acetolactate synthase I/III small subunit: 111784080, 111779695, 111811947.
- Butanoic acid => Butanoyl-CoA. ATP + Butanoic acid + CoA <=> AMP + Diphosphate + Butanoyl-CoA (R01176, EC 6.2.1.2). Catalysed by acetate/butyrate---CoA ligase: 111791747, 111799968.
- Crotonoyl-CoA <=> (S)-3-Hydroxybutanoyl-CoA. (S)-3-Hydroxybutanoyl-CoA <=> Crotonoyl-CoA + H2O (R03026, EC 4.2.1.17). Catalysed by enoyl-CoA hydratase: ECHIA (111807114).
- (S)-3-Hydroxybutanoyl-CoA <=> Acetoacetyl-CoA. (S)-3-Hydroxybutanoyl-CoA + NADP+ <=> Acetoacetyl-CoA + NADPH + H+ (R01976, EC 1.1.1.157). Catalysed by 3-hydroxybutyryl-CoA dehydrogenase: 111810545.
- 4-Hydroxybutanoic acid <=> Succinate semialdehyde. 4-Hydroxybutanoic acid + NADP+ <=> Succinate semialdehyde + H+ + NADPH (R09281, EC 1.1.1.-). Catalysed by glyoxylate/succinic semialdehyde reductase: 111788913, 111788914, 111789681.

Compounds on the reference map, across all species
Pyruvate; Acetyl-CoA; L-Glutamate; 2-Oxoglutarate; Succinate; Succinyl-CoA; Fumarate; Methanol; Butanoyl-CoA; Acetoacetate; Acetone; Succinate semialdehyde; Butanoic acid; Acetoacetyl-CoA; 4-Aminobutanoate; (S)-3-Hydroxy-3-methylglutaryl-CoA; (R)-Malate; Diacetyl; (R)-Acetoin; Crotonoyl-CoA; 4-Hydroxybutanoic acid; (R)-3-Hydroxybutanoate; (S)-3-Hydroxybutanoyl-CoA; Maleic acid; Butanal; (S)-Acetoin; Propan-2-ol; Vinylacetyl-CoA; Glutaconyl-1-CoA; Butanoylphosphate; 2-Hydroxyglutarate; (R,R)-Butane-2,3-diol; (S,S)-Butane-2,3-diol; 2-Hydroxyglutaryl-CoA; (R)-3-Hydroxybutanoyl-CoA; (R)-3-((R)-3-Hydroxybutanoyloxy)butanoate; (S)-2-Acetolactate; 1-Butanol; Poly-beta-hydroxybutyrate; 3-Butynoate; 3-Butyn-1-al; 3-Butyn-1-ol; 4-Hydroxybutyryl-CoA; Methyl acetate; meso-2,3-Butanediol; Propane; Butane

Modules complete in this genome
- GABA (gamma-Aminobutyrate) shunt (M00027)

Related pathways
- Glycolysis / Gluconeogenesis; Citrate cycle (TCA cycle); Alanine, aspartate and glutamate metabolism; Arginine and proline metabolism; Pyruvate metabolism; Vitamin B6 metabolism
